Histidine biosynthesis in Actinopolyspora erythraea YIM 90600

Genome GCF_002263515.1 (Actinomycetota); 9 of 11 orthologous groups present.

- PrsA, Phosphoribosylpyrophosphate synthetase (COG0462; EC 2.7.6.1): CDG81_RS18845 (WP_230400276.1, 323 aa)
- HisG, ATP phosphoribosyltransferase (COG0040; EC 2.4.2.17): CDG81_RS22570 (WP_043569753.1, 288 aa)
- HisI2, Phosphoribosyl-ATP pyrophosphohydrolase (COG0140; EC 3.6.1.31): CDG81_RS14240 (WP_043574816.1, 87 aa)
- HisI1, Phosphoribosyl-AMP cyclohydrolase (COG0139; EC 3.5.4.19): CDG81_RS08080 (WP_052428005.1, 131 aa)
- HisA, Phosphoribosylformimino-5-aminoimidazole carboxamide ribonucleotide (ProFAR) isomerase (COG0106; EC 5.3.1.16): CDG81_RS08070 (WP_043571992.1, 244 aa)
- HisF, Imidazole glycerol-phosphate, synthase subunit (COG0107; EC 4.3.2.10): CDG81_RS08075 (WP_043571990.1, 257 aa), CDG81_RS11975 (WP_052428126.1, 257 aa)
- HisH, Imidazole glycerol-phosphate synthase, glutamine amidotransferase subunit (COG0118; EC 4.3.2.10): CDG81_RS08060 (WP_043571994.1, 209 aa)
- HisB2, Imidazole glycerol-phosphate dehydratase (COG0131; EC 4.2.1.19): CDG81_RS08040 (WP_043571998.1, 204 aa)
- HisD, Histidinol dehydrogenase (COG0141; EC 1.1.1.23): CDG81_RS08030 (WP_043572000.1, 437 aa)
Not found in this genome: HisB1/GmhB (COG0241), HIS2 (COG1387)
